# Photosynthesis > photophosphorylation > chlororespiration > NADH dehydrogenase-like (NDH) complex > assembly and maintenance

Organism: Schrenkiella parvula
Source: MapMan bin assignment (PLAZA 5.0)

Photosynthesis > photophosphorylation > chlororespiration > NADH dehydrogenase-like (NDH) complex > assembly and maintenance > ndhA-specific mRNA splicing factor (1):
- Sp4g17360

Photosynthesis > photophosphorylation > chlororespiration > NADH dehydrogenase-like (NDH) complex > assembly and maintenance > assembly factor (CRR9) (1):
- Sp7g19570

Photosynthesis > photophosphorylation > chlororespiration > NADH dehydrogenase-like (NDH) complex > assembly and maintenance > assembly factor (PQL3) (1):
Sp5g21340

Photosynthesis > photophosphorylation > chlororespiration > NADH dehydrogenase-like (NDH) complex > assembly and maintenance > Cpn60 chaperonin heterodimer (6):
Sp1g22430 Sp3g11680 Sp4g10820 Sp1g41100 Sp6g25550 Sp6g18300

Photosynthesis > photophosphorylation > chlororespiration > NADH dehydrogenase-like (NDH) complex > assembly and maintenance > assembly factor (CRR1) (2):
Sp6g14350 SpUn0060_0040

Photosynthesis > photophosphorylation > chlororespiration > NADH dehydrogenase-like (NDH) complex > assembly and maintenance > assembly factor (CRR3) (1):
- Sp2g13030

Photosynthesis > photophosphorylation > chlororespiration > NADH dehydrogenase-like (NDH) complex > assembly and maintenance > assembly factor (CRR6) (1):
Sp4g29830

Photosynthesis > photophosphorylation > chlororespiration > NADH dehydrogenase-like (NDH) complex > assembly and maintenance > assembly factor (CRR7) (1):
- Sp7g02770

Photosynthesis > photophosphorylation > chlororespiration > NADH dehydrogenase-like (NDH) complex > assembly and maintenance > assembly factor (NDF5) (1):
- Sp1g41050

Photosynthesis > photophosphorylation > chlororespiration > NADH dehydrogenase-like (NDH) complex > assembly and maintenance > assembly factor (CRR41) (1):
Sp1g37830

Identifier: 1.1.8.1.6
Parent bin: Photosynthesis > photophosphorylation > chlororespiration > NADH dehydrogenase-like (NDH) complex
Child terms with annotated genes: Photosynthesis > photophosphorylation > chlororespiration > NADH dehydrogenase-like (NDH) complex > assembly and maintenance > ndhA-specific mRNA splicing factor (1); Photosynthesis > photophosphorylation > chlororespiration > NADH dehydrogenase-like (NDH) complex > assembly and maintenance > assembly factor (CRR9) (1); Photosynthesis > photophosphorylation > chlororespiration > NADH dehydrogenase-like (NDH) complex > assembly and maintenance > assembly factor (PQL3) (1); Photosynthesis > photophosphorylation > chlororespiration > NADH dehydrogenase-like (NDH) complex > assembly and maintenance > Cpn60 chaperonin heterodimer (6); Photosynthesis > photophosphorylation > chlororespiration > NADH dehydrogenase-like (NDH) complex > assembly and maintenance > assembly factor (CRR1) (2); Photosynthesis > photophosphorylation > chlororespiration > NADH dehydrogenase-like (NDH) complex > assembly and maintenance > assembly factor (CRR3) (1); Photosynthesis > photophosphorylation > chlororespiration > NADH dehydrogenase-like (NDH) complex > assembly and maintenance > assembly factor (CRR6) (1); Photosynthesis > photophosphorylation > chlororespiration > NADH dehydrogenase-like (NDH) complex > assembly and maintenance > assembly factor (CRR7) (1); Photosynthesis > photophosphorylation > chlororespiration > NADH dehydrogenase-like (NDH) complex > assembly and maintenance > assembly factor (NDF5) (1); Photosynthesis > photophosphorylation > chlororespiration > NADH dehydrogenase-like (NDH) complex > assembly and maintenance > assembly factor (CRR41) (1)
